Glycerophospholipid metabolism - Syntrophotalea acetylenivorans
KEGG pathway pef00564
Organism: Syntrophotalea acetylenivorans (Prokaryotes > Bacteria > Thermodesulfobacteriota > Syntrophotalea)
The steps and any description are KEGG's general ones. This genome's genes are matched to them by orthology.
Class: Metabolism > Lipid metabolism

Phosphatidylethanolamine (PE) biosynthesis, PA => PS => PE (module M00093, complete in this genome):
Step 1: Phosphatidate => CDP-diacylglycerol. CTP + Phosphatidate <=> Diphosphate + CDP-diacylglycerol (R01799, EC 2.7.7.41). Catalysed by phosphatidate cytidylyltransferase: A7E78_04945.
Step 2: CDP-diacylglycerol => Phosphatidylserine. CDP-diacylglycerol + L-Serine <=> CMP + Phosphatidylserine (R01800, EC 2.7.8.8). Catalysed by CDP-diacylglycerol---serine O-phosphatidyltransferase: A7E78_04895.
Step 3: Phosphatidylserine => Phosphatidylethanolamine. Phosphatidylserine <=> Phosphatidylethanolamine + CO2 (R02055, EC 4.1.1.65). Catalysed by phosphatidylserine decarboxylase: A7E78_13035, A7E78_04900.

Further reactions:
1,2-Diacyl-sn-glycerol => Phosphatidate. ATP + 1,2-Diacyl-sn-glycerol <=> ADP + Phosphatidate (R02240, EC 2.7.1.107). Catalysed by diacylglycerol kinase (ATP): A7E78_05025; diacylglycerol kinase (ATP): A7E78_08320.
Phosphatidylcholine => 1-Acyl-sn-glycero-3-phosphocholine. Phosphatidylcholine + H2O <=> 1-Acyl-sn-glycero-3-phosphocholine + Fatty acid (R01315, EC 3.1.1.4). Catalysed by phospholipase A1/A2: A7E78_11050.
Phosphatidylcholine => 2-Acyl-sn-glycero-3-phosphocholine. Phosphatidylcholine + H2O <=> 2-Acyl-sn-glycero-3-phosphocholine + Fatty acid (R01316, EC 3.1.1.32). Catalysed by phospholipase A1/A2: A7E78_11050.
sn-Glycero-3-phosphocholine => sn-Glycerol 3-phosphate + Choline. sn-Glycero-3-phosphocholine + H2O <=> Choline + sn-Glycerol 3-phosphate (R01030, EC 3.1.4.46). Catalysed by glycerophosphoryl diester phosphodiesterase: A7E78_06975.
sn-Glycerol 3-phosphate <=> Glycerone phosphate. sn-Glycerol 3-phosphate + NAD+ <=> Glycerone phosphate + NADH + H+ (R00842, EC 1.1.1.94). Catalysed by glycerol-3-phosphate dehydrogenase (NAD(P)+): A7E78_10265.
1-Acyl-sn-glycerol 3-phosphate => Phosphatidate. Phosphatidate + CoA <=> 1-Acyl-sn-glycerol 3-phosphate + Acyl-CoA (R02241, EC 2.3.1.51). Catalysed by 1-acyl-sn-glycerol-3-phosphate acyltransferase: A7E78_07805.
sn-Glycerol 3-phosphate <=> Glycerone phosphate. sn-Glycerol 3-phosphate + NADP+ <=> Glycerone phosphate + NADPH + H+ (R00844, EC 1.1.1.94). Catalysed by glycerol-3-phosphate dehydrogenase (NAD(P)+): A7E78_10265.
sn-Glycerol 3-phosphate <=> Glycerone phosphate. sn-Glycerol 3-phosphate + FAD <=> Glycerone phosphate + FADH2 (R00848, EC 1.1.5.3). Catalysed by glycerol-3-phosphate dehydrogenase subunit C: A7E78_05805, A7E78_12430.
sn-Glycerol 3-phosphate => 1-Acyl-sn-glycerol 3-phosphate. Acyl phosphate + sn-Glycerol 3-phosphate <=> 1-Acyl-sn-glycerol 3-phosphate + Orthophosphate (R12241, EC 2.3.1.275). Catalysed by acyl phosphate:glycerol-3-phosphate acyltransferase: A7E78_07770.
Phosphatidylserine => 2-Acyl-sn-glycero-3-phosphoserine. Phosphatidylserine + H2O <=> 2-Acyl-sn-glycero-3-phosphoserine + Fatty acid (R04034, EC 3.1.1.32). Catalysed by phospholipase A1/A2: A7E78_11050.
Ethanolamine <=> Acetaldehyde. Ethanolamine <=> Acetaldehyde + Ammonia (R00749, EC 4.3.1.7). Catalysed by ethanolamine ammonia-lyase large subunit: A7E78_06230.
Phosphatidylethanolamine => 1-Acyl-sn-glycero-3-phosphoethanolamine. Phosphatidylethanolamine + H2O <=> 1-Acyl-sn-glycero-3-phosphoethanolamine + Fatty acid (R02053, EC 3.1.1.4). Catalysed by phospholipase A1/A2: A7E78_11050.
sn-Glycero-3-phosphoethanolamine => Ethanolamine + sn-Glycerol 3-phosphate. sn-Glycero-3-phosphoethanolamine + H2O <=> Ethanolamine + sn-Glycerol 3-phosphate (R01470, EC 3.1.4.46). Catalysed by glycerophosphoryl diester phosphodiesterase: A7E78_06975.
Phosphatidylethanolamine => 2-Acyl-sn-glycero-3-phosphoethanolamine. Phosphatidylethanolamine + H2O <=> 2-Acyl-sn-glycero-3-phosphoethanolamine + Fatty acid (R02054, EC 3.1.1.32). Catalysed by phospholipase A1/A2: A7E78_11050.
CDP-diacylglycerol => Phosphatidylglycerophosphate. CDP-diacylglycerol + sn-Glycerol 3-phosphate <=> CMP + Phosphatidylglycerophosphate (R01801, EC 2.7.8.5). Catalysed by CDP-diacylglycerol---glycerol-3-phosphate 3-phosphatidyltransferase: A7E78_02630.
Phosphatidylglycerophosphate => Phosphatidylglycerol. Phosphatidylglycerophosphate + H2O <=> Phosphatidylglycerol + Orthophosphate (R02029, EC 3.1.3.27). Catalysed by phosphatidylglycerophosphatase A: A7E78_13860.
CDP-diacylglycerol + Phosphatidylglycerol => Cardiolipin. Phosphatidylglycerol + CDP-diacylglycerol <=> Cardiolipin + CMP (R02030, EC 2.7.8.41). Catalysed by cardiolipin synthase (CMP-forming): A7E78_01730.
Phosphatidylglycerol => Cardiolipin. 2 Phosphatidylglycerol <=> Cardiolipin + Glycerol (R07390, EC 2.7.8.-). Catalysed by cardiolipin synthase A/B: A7E78_10045.

Modules complete in this genome:
Phosphatidylethanolamine (PE) biosynthesis, PA => PS => PE (M00093)
